EMBL GEMs Salinivibrio costicola subsp costicola ATCC 33508 LMG 11651: Cofactor and Prosthetic Group Biosynthesis
Organism: Salinivibrio costicola subsp costicola ATCC 33508 LMG 11651
140 reactions and 112 genes.
The model file names no subsystems; reactions are grouped by the subsystem or pathway that their identifiers have in BiGG, VMH, KEGG or MetaCyc, so a group may be only a fragment of its pathway.

1. 4-amino-4-deoxychorismate synthase (ADCS), EC 2.6.1.85
   Chorismate + L-Glutamine → 4-amino-4-deoxychorismate + L-Glutamate  (cytosol)

2. 4-aminobenzoate synthase (ADCL), EC 4.1.3.38
   4-amino-4-deoxychorismate → 4-Aminobenzoate + H+ + Pyruvate  (cytosol)
   Genes: WP_021023148.1 or WP_021023149.1

3. Dihydropteroate synthase (DHPS2), EC 2.5.1.15
   4-Aminobenzoate + 6-hydroxymethyl-dihydropterin pyrophosphate → Dihydropteroate + Diphosphate  (cytosol)
   Genes: WP_021023289.1

4. Dihydrofolate synthase (DHFS), EC 6.3.2.17
   ATP + Dihydropteroate + L-Glutamate → ADP + 7,8-Dihydrofolate + H+ + Phosphate  (cytosol)
   Genes: WP_021022875.1

5. Dihydrofolate reductase (DHFR), EC 1.5.1.3
   7,8-Dihydrofolate + H+ + NADPH ⇌ NADP+ + 5,6,7,8-Tetrahydrofolate  (cytosol)
   Genes: WP_021023351.1

6. 1-deoxy-D-xylulose 5-phosphate synthase (DXPS), EC 2.2.1.7
   Glyceraldehyde 3-phosphate + H+ + Pyruvate → CO2 + 1-deoxy-D-xylulose 5-phosphate  (cytosol)

7. 1-deoxy-D-xylulose reductoisomerase (DXPRIi), EC 1.1.1.267
   1-deoxy-D-xylulose 5-phosphate + H+ + NADPH → 2-C-methyl-D-erythritol 4-phosphate + NADP+  (cytosol)
   Genes: WP_021021998.1

8. 2-C-methyl-D-erythritol 4-phosphate cytidylyltransferase (MEPCT), EC 2.7.7.60
   2-C-methyl-D-erythritol 4-phosphate + CTP + H+ → 4-(cytidine 5'-diphospho)-2-C-methyl-D-erythritol + Diphosphate  (cytosol)
   Genes: WP_077669349.1

9. 4-(cytidine 5'-diphospho)-2-C-methyl-D-erythritol kinase (CDPMEK), EC 2.7.1.148
   4-(cytidine 5'-diphospho)-2-C-methyl-D-erythritol + ATP → 2-phospho-4-(cytidine 5'-diphospho)-2-C-methyl-D-erythritol + ADP + H+  (cytosol)
   Genes: WP_037367591.1

10. 2-C-methyl-D-erythritol 2,4-cyclodiphosphate synthase (MECDPS), EC 4.6.1.12
   2-phospho-4-(cytidine 5'-diphospho)-2-C-methyl-D-erythritol → 2-C-methyl-D-erythritol 2,4-cyclodiphosphate + CMP  (cytosol)

11. 2C-methyl-D-erythritol 2,4 cyclodiphosphate dehydratase (MECDPDH2)
   2-C-methyl-D-erythritol 2,4-cyclodiphosphate + NADH → 1-hydroxy-2-methyl-2-(E)-butenyl 4-diphosphate + H2O + NAD+  (cytosol)
   Genes: WP_021022930.1

12. 1-hydroxy-2-methyl-2-(E)-butenyl 4-diphosphate reductase (dmpp) (DMPPS), EC 1.17.1.2
   H+ + 1-hydroxy-2-methyl-2-(E)-butenyl 4-diphosphate + NADH → Dimethylallyl diphosphate + H2O + NAD+  (cytosol)
   Genes: WP_021022391.1

13. Dimethylallyltranstransferase (DMATT), EC 2.5.1.1
   Dimethylallyl diphosphate + Isopentenyl diphosphate → Geranyl diphosphate + Diphosphate  (cytosol)
   Genes: WP_037367577.1

14. Geranyltranstransferase (GRTT), EC 2.5.1.10
   Geranyl diphosphate + Isopentenyl diphosphate → Farnesyl diphosphate + Diphosphate  (cytosol)
   Genes: WP_037367577.1

15. Octaprenyl pyrophosphate synthase (OCTDPS), EC 2.5.1.90
   Farnesyl diphosphate + 5 Isopentenyl diphosphate → All-trans-Octaprenyl diphosphate + 5 Diphosphate  (cytosol)
   Genes: WP_021023345.1

16. 1,4-dihydroxy-2-naphthoate octaprenyltransferase (DHNAOT)
   1,4-Dihydroxy-2-naphthoate + All-trans-Octaprenyl diphosphate → 2-Demethylmenaquinone 8 + CO2 + H+ + Diphosphate  (cytosol)

17. S-adenosylmethione:2-demethylmenaquinone methyltransferase (AMMQT8_2)
   2-Demethylmenaquinone 8 + S-Adenosyl-L-methionine → S-Adenosyl-L-homocysteine + H+ + Menaquinone 8  (cytosol)
   Genes: WP_021022194.1 or WP_025744239.1

18. Hydroxybenzoate octaprenyltransferase (HBZOPT), EC 2.5.1.39
   4-Hydroxybenzoate + All-trans-Octaprenyl diphosphate → 3-Octaprenyl-4-hydroxybenzoate + Diphosphate  (cytosol)
   Genes: WP_021022245.1

19. Octaprenyl-hydroxybenzoate decarboxylase (OPHBDC), EC 4.1.1.98
   3-Octaprenyl-4-hydroxybenzoate + H+ → 2-Octaprenylphenol + CO2  (cytosol)

20. 2-Octaprenylphenol hydroxylase (OPHHX)
   2-Octaprenylphenol + 0.5 O2 → 2-Octaprenyl-6-hydroxyphenol  (cytosol)
   Genes: WP_021022196.1

21. Isopentenyl-diphosphate D-isomerase (IPDDI), EC 5.3.3.2
   Isopentenyl diphosphate ⇌ Dimethylallyl diphosphate  (cytosol)
   Genes: WP_021023403.1

22. 1-hydroxy-2-methyl-2-(E)-butenyl 4-diphosphate reductase (ipdp) (IPDPS), EC 1.17.1.2
   H+ + 1-hydroxy-2-methyl-2-(E)-butenyl 4-diphosphate + NADH → H2O + Isopentenyl diphosphate + NAD+  (cytosol)
   Genes: WP_021022391.1

23. 2C-methyl-D-erythritol 2,4 cyclodiphosphate dehydratase (MECDPDH5)
   2-C-methyl-D-erythritol 2,4-cyclodiphosphate + 2 Flavodoxin reduced + H+ → 2 Flavodoxin semi oxidized + 1-hydroxy-2-methyl-2-(E)-butenyl 4-diphosphate + H2O  (cytosol)
   Genes: (WP_021022468.1 and WP_021022930.1) or (WP_021022930.1 and WP_025744416.1)

24. Pyridoxine 5'-phosphate synthase (PDX5PS)
   1-deoxy-D-xylulose 5-phosphate + NAD+ + O-Phospho-4-hydroxy-L-threonine → CO2 + H+ + 2 H2O + NADH + Pyridoxine 5'-phosphate + Phosphate  (cytosol)

25. Pyridoxine 5'-phosphate oxidase (PDX5POi), EC 1.4.3.5
   O2 + Pyridoxine 5'-phosphate → Hydrogen peroxide + Pyridoxal 5'-phosphate  (cytosol)
   Genes: WP_021024053.1

26. D-alanine transaminase (ALATA_D2)
   D-Alanine + Pyridoxal 5'-phosphate → Pyridoxamine 5'-phosphate + Pyruvate  (cytosol)
   Genes: WP_021023016.1

27. Pyridoxamine 5'-phosphate oxidase (PYAM5PO), EC 1.4.3.5
   H2O + O2 + Pyridoxamine 5'-phosphate → Hydrogen peroxide + Ammonium + Pyridoxal 5'-phosphate  (cytosol)
   Genes: WP_021024053.1

28. Alanine transaminase (ALATA_L2)
   L-Alanine + Pyridoxal 5'-phosphate → Pyridoxamine 5'-phosphate + Pyruvate  (cytosol)
   Genes: WP_021023016.1

29. Thiazole phosphate synthesis (THZPSN)
   ATP + L-Cysteine + 1-deoxy-D-xylulose 5-phosphate + L-Tyrosine → 4-Methyl-5-(2-phosphoethyl)-thiazole + L-Alanine + AMP + CO2 + H+ + H2O + Diphosphate + 4-Hydroxy-benzyl alcohol  (cytosol)
   Genes: WP_021023023.1

30. Thiamine-phosphate diphosphorylase (TMPPP), EC 2.5.1.3
   2-Methyl-4-amino-5-hydroxymethylpyrimidine diphosphate + 4-Methyl-5-(2-phosphoethyl)-thiazole + H+ → Diphosphate + Thiamin monophosphate  (cytosol)
   Genes: WP_021022182.1 or WP_081754573.1

31. Thiamine-phosphate kinase (TMPK), EC 2.7.4.16
   ATP + Thiamin monophosphate → ADP + Thiamine diphosphate  (cytosol)
   Genes: WP_021023023.1 or WP_021024150.1

32. 2-oxoglutarate decarboxylase (OXGDC2), EC 4.1.1.71
   2-Oxoglutarate + H+ + Thiamine diphosphate → CO2 + Succinate semialdehyde-thiamin diphosphate anion  (cytosol)
   Genes: WP_025744635.1

33. 2-succinyl-6-hydroxy-2,4-cyclohexadiene 1-carboxylate synthase (SHCHCS2)
   Isochorismate + Succinate semialdehyde-thiamin diphosphate anion → 2-Succinyl-6-hydroxy-2,4-cyclohexadiene-1-carboxylate + Pyruvate + Thiamine diphosphate  (cytosol)
   Genes: WP_025744635.1

34. O-succinylbenzoate-CoA synthase (SUCBZS), EC 4.2.1.113
   2-Succinyl-6-hydroxy-2,4-cyclohexadiene-1-carboxylate → H2O + O-Succinylbenzoate  (cytosol)
   Genes: WP_021022262.1

35. O-succinylbenzoate-CoA ligase (SUCBZL), EC 6.2.1.26
   ATP + CoA + O-Succinylbenzoate → AMP + Diphosphate + O-Succinylbenzoyl-CoA  (cytosol)
   Genes: WP_051503322.1 or WP_051503324.1

36. 1,4-dihydroxy-2-napthoyl-CoA synthase (DHNCOAS)
   H+ + O-Succinylbenzoyl-CoA → 1,4-dihydroxy-2-napthoyl-CoA + H2O  (cytosol)
   Genes: WP_021022261.1

37. 1,4-dihydroxy-2-napthoyl-CoA thioesterase (DHNCOAT)
   1,4-dihydroxy-2-napthoyl-CoA + H2O → CoA + 1,4-Dihydroxy-2-naphthoate + H+  (cytosol)
   Genes: WP_021024364.1

38. Naphthoate synthase (NPHS), EC 4.1.3.36
   O-Succinylbenzoyl-CoA → CoA + 1,4-Dihydroxy-2-naphthoate  (cytosol)
   Genes: WP_021022261.1

39. Glutamyl-tRNA synthetase (GLUTRS), EC 6.1.1.24
   ATP + L-Glutamate + TRNA (Glu) → AMP + L-Glutamyl-tRNA(Glu) + Diphosphate  (cytosol)
   Genes: WP_021024196.1 or WP_025744479.1

40. Glutamyl-tRNA reductase (GLUTRR), EC 1.2.1.70
   L-Glutamyl-tRNA(Glu) + H+ + NADPH → L-Glutamate 1-semialdehyde + NADP+ + TRNA (Glu)  (cytosol)
   Genes: WP_025744490.1

41. Glutamate-1-semialdehyde aminotransferase (G1SAT), EC 5.4.3.8
   L-Glutamate 1-semialdehyde ⇌ 5-Amino-4-oxopentanoate  (cytosol)
   Genes: WP_021022146.1

42. Porphobilinogen synthase (PPBNGS), EC 4.2.1.24
   2 5-Amino-4-oxopentanoate → H+ + 2 H2O + Porphobilinogen  (cytosol)

43. Hydroxymethylbilane synthase (HMBS), EC 4.3.1.8
   H2O + 4 Porphobilinogen → Hydroxymethylbilane + 4 Ammonium  (cytosol)
   Genes: WP_025744535.1

44. Uroporphyrinogen-III synthase (UPP3S), EC 4.2.1.75
   Hydroxymethylbilane → H2O + Uroporphyrinogen III  (cytosol)
   Genes: WP_081754585.1 or WP_081754586.1

45. Uroporphyrinogen methyltransferase (UPP3MT), EC 2.1.1.107
   2 S-Adenosyl-L-methionine + Uroporphyrinogen III → 2 S-Adenosyl-L-homocysteine + Dihydrosirohydrochlorin + H+  (cytosol)
   Genes: WP_021023523.1 or WP_081754584.1

46. Sirohydrochlorin dehydrogenase (NAD) (SHCHD2), EC 1.3.1.76
   Dihydrosirohydrochlorin + NAD+ → H+ + NADH + Sirohydrochlorin  (cytosol)
   Genes: WP_021023523.1

47. Sirohydrochlorin ferrochelatase (SHCHF), EC 4.99.1.4
   Fe2+ + Sirohydrochlorin → 3 H+ + Siroheme  (cytosol)
   Genes: WP_021023523.1

48. Uroporphyrinogen decarboxylase (uroporphyrinogen III) (UPPDC1), EC 4.1.1.37
   4 H+ + Uroporphyrinogen III → 4 CO2 + Coproporphyrinogen III  (cytosol)
   Genes: WP_025744440.1

49. Oxygen Independent coproporphyrinogen-III oxidase (CPPPGO2), EC 1.3.99.22
   2 S-Adenosyl-L-methionine + Coproporphyrinogen III → 2 CO2 + 2 5'-Deoxyadenosine + 2 L-Methionine + Protoporphyrinogen IX  (cytosol)
   Genes: WP_021022586.1

50. 5'-deoxyadenosine nuclosidase (5DOAN)
   5'-Deoxyadenosine + H2O → 5'-deoxyribose + Adenine  (cytosol)

51. Protoporphyrinogen oxidase (aerobic) (PPPGO), EC 1.3.3.4
   1.5 O2 + Protoporphyrinogen IX → 3 H2O + Protoporphyrin  (cytosol)
   Genes: WP_025744491.1 or WP_025744923.1

52. Ferrochelatase (FCLT), EC 4.99.1.1
   Fe2+ + Protoporphyrin → 2 H+ + Protoheme  (cytosol)

53. Protoporphyrinogen oxidase (anaerobic) (PPPGO3), EC 1.3.3.4
   3 Fumarate + Protoporphyrinogen IX → Protoporphyrin + 3 Succinate  (cytosol)
   Genes: WP_025744923.1

54. O-Phospho-4-hydroxy-L-threonine:2-oxoglutarate aminotransferase (OHPBAT), EC 2.6.1.52
   L-Glutamate + 2-Oxo-3-hydroxy-4-phosphobutanoate ⇌ 2-Oxoglutarate + O-Phospho-4-hydroxy-L-threonine  (cytosol)
   Genes: WP_025744321.1

55. 2-succinyl-5-enolpyruvyl-6-hydroxy-3-cyclohexene-1-carboxylate synthase (SEPHCHCS), EC 2.2.1.9
   2-Oxoglutarate + H+ + Isochorismate → 2-succinyl-5-enolpyruvyl-6-hydroxy-3-cyclohexene-1-carboxylate + CO2  (cytosol)
   Genes: WP_025744635.1

56. 2-succinyl-6-hydroxy-2,4-cyclohexadiene 1-carboxylate synthase (SHCHCS3), EC 4.2.99.20
   2-succinyl-5-enolpyruvyl-6-hydroxy-3-cyclohexene-1-carboxylate → 2-Succinyl-6-hydroxy-2,4-cyclohexadiene-1-carboxylate + Pyruvate  (cytosol)
   Genes: WP_021022260.1

57. 4-Hydroxy-L-threonine synthase (4HTHRS), EC 4.2.3.1
   H2O + O-Phospho-4-hydroxy-L-threonine → 4-Hydroxy-L-threonine + Phosphate  (cytosol)
   Genes: WP_021022126.1

58. 4-Hydroxy-L-threonine kinase (4HTHRK), EC 2.7.1
   4-Hydroxy-L-threonine + ATP → ADP + H+ + O-Phospho-4-hydroxy-L-threonine  (cytosol)
   Genes: WP_021022127.1

59. S-adenosylmethione:2-demthylmenaquinole methyltransferase (menaquinone 8) (AMMQLT8), EC 2.1.1.163
   2-Demethylmenaquinol 8 + S-Adenosyl-L-methionine → S-Adenosyl-L-homocysteine + H+ + Menaquinol 8  (cytosol)
   Genes: WP_021022194.1

60. Aspartate 1-decarboxylase (ASP1DC), EC 4.1.1.15
   L-Aspartate + H+ → Beta-Alanine + CO2  (cytosol)
   Genes: WP_021023735.1

61. Pantothenate synthase (PANTS), EC 6.3.2.1
   Beta-Alanine + ATP + (R)-Pantoate → AMP + H+ + (R)-Pantothenate + Diphosphate  (cytosol)

62. Pantothenate kinase (PNTK), EC 2.7.1.33
   ATP + (R)-Pantothenate → D-4'-Phosphopantothenate + ADP + H+  (cytosol)
   Genes: WP_021024459.1

63. Phosphopantothenate-cysteine ligase (PPNCL2), EC 6.3.2.5
   D-4'-Phosphopantothenate + CTP + L-Cysteine → N-((R)-4-Phosphopantothenoyl)-L-cysteine + CMP + H+ + Diphosphate  (cytosol)
   Genes: WP_025744208.1

64. Phosphopantothenoylcysteine decarboxylase (PPCDC), EC 4.1.1.36
   N-((R)-4-Phosphopantothenoyl)-L-cysteine + H+ → CO2 + Pantetheine 4'-phosphate  (cytosol)
   Genes: WP_025744208.1

65. Pantetheine-phosphate adenylyltransferase (PTPATi), EC 2.7.7.3
   ATP + H+ + Pantetheine 4'-phosphate → Dephospho-CoA + Diphosphate  (cytosol)
   Genes: WP_077668901.1

66. Dephospho-CoA kinase (DPCOAK), EC 2.7.1.24
   ATP + Dephospho-CoA → ADP + CoA + H+  (cytosol)
   Genes: WP_021022608.1

67. L-aspartate oxidase (ASPO6), EC 1.4.3.16
   L-Aspartate + O2 → H+ + Hydrogen peroxide + Iminoaspartate  (cytosol)

68. Quinolinate synthase (QULNS), EC 2.5.1.72
   Dihydroxyacetone phosphate + Iminoaspartate → 2 H2O + Phosphate + Quinolinate  (cytosol)

69. Nicotinate-nucleotide diphosphorylase (carboxylating) (NNDPR), EC 2.4.2.19
   2 H+ + 5-Phospho-alpha-D-ribose 1-diphosphate + Quinolinate → CO2 + Nicotinate D-ribonucleotide + Diphosphate  (cytosol)
   Genes: WP_021022603.1

70. Biotin synthase (ala-L producing) (BTS2)
   L-Cysteine + Dethiobiotin → L-Alanine + Biotin + 2 H+  (cytosol)
   Genes: WP_021024395.1

71. Biotin synthase (BTS3r), EC 2.8.1.6
   Dethiobiotin + 2 Sulfur ⇌ Biotin + Hydrogen sulfide  (cytosol)

72. Biotin synthase (BTS4), EC 2.8.1.6
   S-Adenosyl-L-methionine + Dethiobiotin + Sulfur → Biotin + 5'-Deoxyadenosine + H+ + L-Methionine  (cytosol)
   Genes: WP_021024395.1

73. Cobinamide adenyltransferase (CBIAT), EC 2.5.1.17
   ATP + Cobinamide + H+ ⇌ Adenosyl cobinamide + Inorganic triphosphate  (cytosol)
   Genes: WP_021022407.1

74. Cob(I)alamin adenosyltransferase (CBLAT), EC 2.5.1.17
   ATP + Cob(I)alamin + H+ ⇌ Adenosylcobalamin + Inorganic triphosphate  (cytosol)
   Genes: WP_021022407.1

75. Cobinamide adenyltransferase (CBIAT_DELETE)
   ATP + Cobinamide + H2O → Adenosyl cobinamide + Phosphate + Diphosphate  (cytosol)
   Genes: WP_021022407.1

76. Cob(I)alamin adenosyltransferase (CBLAT_DELETE), EC 2.5.1.17
   ATP + Cob(I)alamin + H2O → Adenosylcobalamin + Phosphate + Diphosphate  (cytosol)
   Genes: WP_021022407.1

77. Cyclic pyranopterin monophosphate synthase (CPMPS), EC 4.1.99.18
   GTP + H2O → Cyclic pyranopterin monophosphate + Diphosphate  (cytosol)
   Genes: WP_021022851.1 and WP_021022854.1

78. Molybdopterin synthase (MPTS)
   Cyclic pyranopterin monophosphate + Cu2+ + 2 MoaD Protein with thiocarboxylate → 5 H+ + 2 MoaD Protein with carboxylate + Molybdopterin  (cytosol)
   Genes: WP_021022855.1 and WP_021022856.1

79. Molybdopterin synthase sulfurylase (MPTSS)
   ATP + H+ + MoaD Protein with carboxylate → MoaD Protein with bound AMP + Diphosphate  (cytosol)
   Genes: WP_021022032.1 or WP_021022846.1

80. MoaD sulfuration (nadh, assumed) (MOADSUx)
   IscS with bound sulfur + MoaD Protein with bound AMP + NADH → AMP + IscS sulfur acceptor protein + MoaD Protein with thiocarboxylate + NAD+  (cytosol)
   Genes: WP_021022855.1 and WP_021022918.1

81. ISC Cysteine desulfuration (ICYSDS)
   L-Cysteine + IscS sulfur acceptor protein → L-Alanine + IscS with bound sulfur  (cytosol)
   Genes: WP_021022918.1

82. ISC [2Fe-2S] regeneration (I2FE2SR)
   [2Fe-1S] desulfurated iron-sulfur cluster + IscS with bound sulfur + IscU scaffold protein → 4 H+ + IscS sulfur acceptor protein + IscU with bound [2Fe-2S] cluster  (cytosol)
   Genes: WP_021022918.1 and WP_025744586.1

83. ISC [2Fe-2S] Synthesis II (I2FE2SS2)
   FADH2 + 2 Fe2+ + 2 IscS with bound sulfur + IscU with bound [2Fe-2S] cluster → FAD + 6 H+ + 2 IscS sulfur acceptor protein + IscU with two bound [2Fe-2S] clusters  (cytosol)
   Genes: WP_021022161.1 and WP_021022918.1 and WP_025744586.1

84. ISC [4Fe-4S] Reduction (I4FE4SR)
   FADH2 + 2 H+ + IscU with two bound [2Fe-2S] clusters → FAD + IscU with bound [4Fe-4S] cluster  (cytosol)
   Genes: WP_025744586.1

85. ISC [4Fe-4S] Transfer (I4FE4ST)
   4 H+ + IscU with bound [4Fe-4S] cluster → [4Fe-4S] iron-sulfur cluster + IscU scaffold protein  (cytosol)
   Genes: WP_021022920.1 and WP_025744586.1

86. Iron-sulfur cluster damage (peroxide, spontaneous) (FESD1s)
   2 [4Fe-4S] iron-sulfur cluster + 2 H+ + Hydrogen peroxide → 2 [3Fe-4S] damaged iron-sulfur cluster + 2 Fe3+ + 2 H2O  (cytosol)
   Genes: none (spontaneous)

87. Iron-sulfur cluster repair (FESR)
   [3Fe-4S] damaged iron-sulfur cluster + Fe2+ → [4Fe-4S] iron-sulfur cluster  (cytosol)
   Genes: WP_021022538.1

88. Lipoate synthase (LIPOS)
   [4Fe-4S] iron-sulfur cluster + 2 S-Adenosyl-L-methionine + H+ + NAD+ + Octanoate (protein bound) → [2Fe-2S] iron-sulfur cluster + 2 5'-Deoxyadenosine + 2 Fe2+ + Lipoate (protein bound) + 2 L-Methionine + NADH  (cytosol)
   Genes: WP_025673790.1

89. Biotin synthase (BTS5)
   [2Fe-2S] iron-sulfur cluster + S-Adenosyl-L-methionine + Dethiobiotin → [2Fe-1S] desulfurated iron-sulfur cluster + Biotin + 5'-Deoxyadenosine + H+ + L-Methionine  (cytosol)
   Genes: WP_021024395.1

90. Fe(III) reduction (FE3Ri)
   FADH2 + 2 Fe3+ → FAD + 2 Fe2+ + 2 H+  (cytosol)
   Genes: WP_021022215.1

91. ISC [2Fe-2S] Transfer (I2FE2ST)
   4 H+ + IscU with bound [2Fe-2S] cluster → [2Fe-2S] iron-sulfur cluster + IscU scaffold protein  (cytosol)
   Genes: WP_021022920.1 and WP_025744586.1

92. Molybdopterin adenylyltransferase (MPTAT), EC 2.7.7.75
   ATP + H+ + Molybdopterin → Adenylated molybdopterin + Diphosphate  (cytosol)
   Genes: WP_021022543.1 or WP_021022853.1

93. Bis-molybdenum cofactor synthase (BMOCOS)
   Molybdenum cofactor + Adenylated molybdopterin → AMP + Bis-molybdenum cofactor + Cu2+  (cytosol)
   Genes: WP_021022857.1

94. Bis-molybdopterin guanine dinucleotide synthase (single GDP) (BMOGDS1)
   Bis-molybdenum cofactor + GTP + H+ → Bis-molybdopterin mono-guanine dinucleotide + Diphosphate  (cytosol)
   Genes: WP_021022852.1

95. Bis-molybdopterin guanine dinucleotide synthase (BMOGDS2)
   Bis-molybdopterin mono-guanine dinucleotide + GTP + H+ → Bis-molybdopterin guanine dinucleotide + Diphosphate  (cytosol)
   Genes: WP_021022852.1

96. Molybdenum cofactor synthase (MOCOS)
   2 H+ + Molybdate + Adenylated molybdopterin → AMP + Cu2+ + H2O + Molybdenum cofactor  (cytosol)
   Genes: WP_021022857.1

97. 3,4-Dihydroxy-2-butanone-4-phosphate synthase (DB4PS), EC 4.1.99.12
   D-Ribulose 5-phosphate → 3,4-dihydroxy-2-butanone 4-phosphate + Formate + H+  (cytosol)
   Genes: WP_021023020.1 or WP_021023753.1

98. Riboflavin synthase (RBFSa), EC 2.5.1.78
   4-(1-D-Ribitylamino)-5-aminouracil + 3,4-dihydroxy-2-butanone 4-phosphate → 6,7-Dimethyl-8-(1-D-ribityl)lumazine + 2 H2O + Phosphate  (cytosol)
   Genes: WP_021023021.1 or WP_025744340.1

99. Riboflavin synthase (RBFSb), EC 2.5.1.9
   2 6,7-Dimethyl-8-(1-D-ribityl)lumazine → 4-(1-D-Ribitylamino)-5-aminouracil + Riboflavin  (cytosol)
   Genes: WP_021023019.1 or WP_021023021.1

100. Flavin reductase (FLVR), EC 1.5.1.41
   H+ + NADPH + Riboflavin → NADP+ + Reduced riboflavin  (cytosol)
   Genes: WP_021022215.1

101. Flavin reductase (NAD) (FLVRx), EC 1.5.1.41
   H+ + NADH + Riboflavin → NAD+ + Reduced riboflavin  (cytosol)
   Genes: WP_021022215.1

102. Riboflavin kinase (RBFK), EC 2.7.1.26
   ATP + Riboflavin → ADP + FMN + H+  (cytosol)
   Genes: WP_025744421.1

103. FMN adenylyltransferase (FMNAT), EC 2.7.7.2
   ATP + FMN + H+ → FAD + Diphosphate  (cytosol)
   Genes: WP_025744421.1

104. FMN reductase (FMNRx), EC 1.5.1.42
   FMN + H+ + NADH → Reduced FMN + NAD+  (cytosol)
   Genes: WP_021022215.1 or WP_021022291.1

105. FMN reductase (FMNRx2), EC 1.5.1.39
   FMN + H+ + NADPH → Reduced FMN + NADP+  (cytosol)
   Genes: WP_021022215.1

106. Erythrose 4-phosphate dehydrogenase (E4PD), EC 1.2.1.72
   D-Erythrose 4-phosphate + H2O + NAD+ ⇌ 4-Phospho-D-erythronate + 2 H+ + NADH  (cytosol)
   Genes: WP_021022285.1 or WP_021024016.1 or WP_025744720.1

107. Erythronate 4-phosphate (4per) dehydrogenase (PERD), EC 1.1.1.290
   4-Phospho-D-erythronate + NAD+ ⇌ H+ + NADH + 2-Oxo-3-hydroxy-4-phosphobutanoate  (cytosol)

108. FAD reductase (FADRx), EC 1.5.1.45
   FAD + H+ + NADH → FADH2 + NAD+  (cytosol)
   Genes: WP_021022215.1

109. GDP diphosphokinase (GDPDPK), EC 2.7.6.5
   ATP + GDP → AMP + H+ + Guanosine 3',5'-bis(diphosphate)  (cytosol)
   Genes: WP_021022092.1

110. Guanosine-3',5'-bis(diphosphate) 3'-diphosphatase (PPGPPDP), EC 3.1.7.2
   H2O + Guanosine 3',5'-bis(diphosphate) → GDP + Diphosphate  (cytosol)

111. Glutathione oxidoreductase (GTHOr), EC 1.8.1.7
   Oxidized glutathione + H+ + NADPH ⇌ 2 Reduced glutathione + NADP+  (cytosol)

112. Formaldehyde glutathione ligase (spontaneous) (FALGTHLs), EC 4.4.1.22
   Formaldehyde + Reduced glutathione ⇌ Hydroxymethylglutathione  (cytosol)
   Genes: none (spontaneous)

113. Formaldehyde dehydrogenase (FALDH2), EC 1.1.1, 1.1.1.284
   Hydroxymethylglutathione + NAD+ ⇌ S-Formylglutathione + H+ + NADH  (cytosol)
   Genes: WP_021024446.1

114. S-Formylglutathione hydralase (SFGTHi), EC 3.1.2.12
   S-Formylglutathione + H2O → Formate + Reduced glutathione + H+  (cytosol)
   Genes: WP_021024447.1

115. GTP cyclohydrolase I (GTPCI), EC 3.5.4.16
   GTP + H2O → 2-Amino-4-hydroxy-6-(erythro-1,2,3-trihydroxypropyl)dihydropteridine triphosphate + Formate + H+  (cytosol)
   Genes: WP_033379171.1

116. Dihydroneopterin triphosphate pyrophosphatase (DNTPPA), EC 3.6.1.67
   2-Amino-4-hydroxy-6-(erythro-1,2,3-trihydroxypropyl)dihydropteridine triphosphate + H2O → Dihydroneopterin monophosphate + H+ + Diphosphate  (cytosol)
   Genes: WP_021022611.1 or WP_021023327.1 or WP_081754609.1

117. Dihydroneopterin monophosphate dephosphorylase (DNMPPA), EC 3.6.1.-
   Dihydroneopterin monophosphate + H2O → Dihydroneopterin + Phosphate  (cytosol)
   Genes: WP_021023327.1

118. Dihydroneopterin aldolase reversible (DHNPA2r), EC 4.1.2.25
   Dihydroneopterin ⇌ 6-hydroxymethyl dihydropterin + Glycolaldehyde  (cytosol)
   Genes: WP_021022688.1

119. 6-hydroxymethyl-dihydropterin pyrophosphokinase (HPPK2), EC 2.7.6.3
   6-hydroxymethyl dihydropterin + ATP → 6-hydroxymethyl-dihydropterin pyrophosphate + AMP + H+  (cytosol)
   Genes: WP_021022689.1 or WP_021024198.1

120. GTP cyclohydrolase II (25drapp) (GTPCII2), EC 3.5.4.25
   GTP + 3 H2O → 2,5-Diamino-6-(ribosylamino)-4-(3H)-pyrimidinone 5'-phosphate + Formate + 2 H+ + Diphosphate  (cytosol)
   Genes: WP_021023753.1

121. Diaminohydroxyphosphoribosylaminopryrimidine deaminase (25drapp) (DHPPDA2), EC 3.5.4.26
   2,5-Diamino-6-(ribosylamino)-4-(3H)-pyrimidinone 5'-phosphate + H+ + H2O → 5-Amino-6-(5'-phosphoribosylamino)uracil + Ammonium  (cytosol)
   Genes: WP_021023018.1

122. 5-amino-6-(5-phosphoribosylamino)uracil reductase (APRAUR), EC 1.1.1.193
   5-Amino-6-(5'-phosphoribosylamino)uracil + H+ + NADPH → 5-Amino-6-(5'-phosphoribitylamino)uracil + NADP+  (cytosol)
   Genes: WP_021023018.1

123. Pyrimidine phosphatase (PMDPHT), EC 3.1.3.-
   5-Amino-6-(5'-phosphoribitylamino)uracil + H2O → 4-(1-D-Ribitylamino)-5-aminouracil + Phosphate  (cytosol)

124. GTP diphosphokinase (GTPDPK), EC 2.7.6.5
   ATP + GTP → AMP + Guanosine 3'-diphosphate 5'-triphosphate + H+  (cytosol)
   Genes: WP_021022092.1

125. Guanosine-5'-triphosphate,3'-diphosphate diphosphatase (GTPDPDP), EC 3.6.1.40
   Guanosine 3'-diphosphate 5'-triphosphate + H2O → H+ + Phosphate + Guanosine 3',5'-bis(diphosphate)  (cytosol)
   Genes: WP_025744597.1

126. Hydroxymethylpyrimidine kinase (ATP) (HMPK1), EC 2.7.1.49
   4-Amino-5-hydroxymethyl-2-methylpyrimidine + ATP → 4-Amino-2-methyl-5-phosphomethylpyrimidine + ADP + H+  (cytosol)
   Genes: WP_025744477.1 or WP_081754573.1

127. Phosphomethylpyrimidine kinase (PMPK), EC 2.7.4.7
   4-Amino-2-methyl-5-phosphomethylpyrimidine + ATP → 2-Methyl-4-amino-5-hydroxymethylpyrimidine diphosphate + ADP  (cytosol)
   Genes: WP_081754573.1

128. 2-Methyl-4-amino-5-hydroxymethylpyrimidine diphosphatase (2MAHMP)
   2-Methyl-4-amino-5-hydroxymethylpyrimidine diphosphate + H2O → 4-Amino-2-methyl-5-phosphomethylpyrimidine + H+ + Phosphate  (cytosol)
   Genes: WP_021023660.1

129. Isochorismate synthase (ICHORS), EC 5.4.4.2
   Chorismate ⇌ Isochorismate  (cytosol)
   Genes: WP_081754610.1

130. Lipoyl(octanoyl) transferase (LIPOCT)
   H+ + Octanoyl-ACP (n-C8:0ACP) → Acyl carrier protein + Octanoate (protein bound)  (cytosol)
   Genes: WP_037367580.1

131. 3-methyl-2-oxobutanoate hydroxymethyltransferase (MOHMT), EC 2.1.2.11
   3-Methyl-2-oxobutanoate + H2O + 5,10-Methylenetetrahydrofolate → 2-Dehydropantoate + 5,6,7,8-Tetrahydrofolate  (cytosol)
   Genes: WP_021024199.1

132. 2-dehydropantoate 2-reductase (DPR), EC 1.1.1.169
   2-Dehydropantoate + H+ + NADPH → NADP+ + (R)-Pantoate  (cytosol)
   Genes: WP_021022178.1 or WP_021024148.1

133. NAD diphosphatase (NADDP), EC 3.6.1.9
   H2O + NAD+ → AMP + 2 H+ + NMN  (cytosol)
   Genes: WP_025744441.1 or WP_025744861.1

134. Nicotinamide-nucleotide adenylyltransferase (NMNAT), EC 2.7.7.18
   ATP + H+ + NMN → NAD+ + Diphosphate  (cytosol)
   Genes: WP_025744798.1

135. NAD kinase (NADK), EC 2.7.1.23
   ATP + NAD+ → ADP + H+ + NADP+  (cytosol)
   Genes: WP_021024342.1

136. NAD synthase (nh3) (NADS1), EC 6.3.1.5
   ATP + Deamino-NAD+ + Ammonium → AMP + H+ + NAD+ + Diphosphate  (cytosol)
   Genes: WP_021023843.1

137. Nmn hydrolysis (NMNR), EC 3.1.3.5
   H2O + NMN → Phosphate + N Ribosylnicotinamide C11H15N2O5  (extracellular space)
   Genes: WP_021022792.1

138. Nicotinamidase (NNAM), EC 3.5.1.19
   H2O + Nicotinamide → Nicotinate + Ammonium  (cytosol)
   Genes: WP_021024454.1 or WP_025744899.1

139. Nicotinic acid mononucleotide pyrophosphorylase (NAMNPP), EC 6.3.4.21
   ATP + H2O + Nicotinate + 5-Phospho-alpha-D-ribose 1-diphosphate → ADP + Nicotinate D-ribonucleotide + Phosphate + Diphosphate  (cytosol)
   Genes: WP_021023227.1

140. Octanoate non-lipoylated apo domain ligase (OCTNLL)
   ATP + H+ + Octanoate (n-C8:0) → AMP + Octanoate (protein bound) + Diphosphate  (cytosol)
   Genes: WP_021023644.1

Genes: WP_021023660.1, WP_021022127.1, WP_021022126.1, WP_021023148.1, WP_021023149.1, WP_021023016.1, WP_021022194.1, WP_025744239.1, WP_021023018.1, WP_021023735.1, WP_021022857.1, WP_021022852.1, WP_021024395.1, WP_021022407.1, WP_037367591.1, WP_021022851.1, WP_021022854.1, WP_021022586.1, WP_021023020.1, WP_021023753.1, WP_021023351.1, WP_021022875.1, WP_021022261.1, WP_021024364.1, WP_021022688.1, WP_021023289.1, WP_037367577.1, WP_021022391.1, WP_021023327.1, WP_021022611.1, WP_081754609.1, WP_021022608.1, WP_021022178.1, WP_021024148.1, WP_021021998.1, WP_021022285.1, WP_021024016.1, WP_025744720.1, WP_021022215.1, WP_021024446.1, WP_021022538.1, WP_025744421.1, WP_021022291.1, WP_021022146.1, WP_021022092.1, WP_025744490.1, WP_021024196.1, WP_025744479.1, WP_033379171.1, WP_025744597.1, WP_021022245.1, WP_025744535.1, WP_025744477.1, WP_081754573.1, WP_021022689.1, WP_021024198.1, WP_021022918.1, WP_025744586.1, WP_021022161.1, WP_021022920.1, WP_081754610.1, WP_021023403.1, WP_037367580.1, WP_025673790.1, WP_021022930.1, WP_021022468.1, WP_025744416.1, WP_077669349.1, WP_021022855.1, WP_021024199.1, WP_021022543.1, WP_021022853.1, WP_021022856.1, WP_021022032.1, WP_021022846.1, WP_025744441.1, WP_025744861.1, WP_021024342.1, WP_021023843.1, WP_021023227.1, WP_025744798.1, WP_021022792.1, WP_021024454.1, WP_025744899.1, WP_021022603.1, WP_021023345.1, WP_021023644.1, WP_025744321.1, WP_021022196.1, WP_025744635.1, WP_021024053.1, WP_021024459.1, WP_025744208.1, WP_025744491.1, WP_025744923.1, WP_077668901.1, WP_021023021.1, WP_025744340.1, WP_021023019.1, WP_021024447.1, WP_021022260.1, WP_021023523.1, WP_051503322.1, WP_051503324.1, WP_021022262.1, WP_021023023.1, WP_021024150.1, WP_021022182.1, WP_081754584.1, WP_081754585.1, WP_081754586.1, WP_025744440.1